Amino acid metabolism > degradation > aromatic amino acid > tyrosine
Carpinus fangiana, MapMan bin assignment (PLAZA 5.0)

Identifier: 4.2.8.4
Parent bin: Amino acid metabolism > degradation > aromatic amino acid
Child terms with annotated genes: Amino acid metabolism > degradation > aromatic amino acid > tyrosine > tyrosine aminotransferase (TAT) (4); Amino acid metabolism > degradation > aromatic amino acid > tyrosine > homogentisate dioxygenase (1); Amino acid metabolism > degradation > aromatic amino acid > tyrosine > fumarylacetoacetate hydrolase (FAH) (1)

Amino acid metabolism > degradation > aromatic amino acid > tyrosine > tyrosine aminotransferase (TAT) (4):
- Cfa014649
- Cfa014650
- Cfa014651
- Cfa020608

Amino acid metabolism > degradation > aromatic amino acid > tyrosine > homogentisate dioxygenase (1):
- Cfa019614

Amino acid metabolism > degradation > aromatic amino acid > tyrosine > fumarylacetoacetate hydrolase (FAH) (1):
Cfa000109
